# Aminobenzoate degradation - Azorhizobium caulinodans
KEGG pathway azc00627
Organism: Azorhizobium caulinodans (Prokaryotes > Bacteria > Alphaproteobacteria > Azorhizobium)
Genes are placed on KEGG's reference pathway by orthology. The organism may not use every step.
Class: Metabolism > Xenobiotics biodegradation and metabolism

Reactions
- Anthranilate => Anthraniloyl-CoA. ATP + Anthranilate + CoA <=> AMP + Diphosphate + Anthraniloyl-CoA (R00982, EC 6.2.1.32). Catalysed by 2-aminobenzoate-CoA ligase: AZC_3184.
- Anthraniloyl-CoA => 2-Amino-5-oxocyclohex-1-enecarbonyl-CoA. Anthraniloyl-CoA + Oxygen + 2 NADH + 2 H+ <=> 2-Amino-5-oxocyclohex-1-enecarbonyl-CoA + H2O + 2 NAD+ (R03998, EC 1.14.13.40). Catalysed by anthraniloyl-CoA monooxygenase: AZC_3190.
- Anthraniloyl-CoA => 2-Amino-5-oxocyclohex-1-enecarbonyl-CoA. Anthraniloyl-CoA + Oxygen + 2 NADPH + 2 H+ <=> 2-Amino-5-oxocyclohex-1-enecarbonyl-CoA + H2O + 2 NADP+ (R03999, EC 1.14.13.40). Catalysed by anthraniloyl-CoA monooxygenase: AZC_3190.
- Benzoyl phosphate => Benzoate. Benzoyl phosphate + H2O <=> Benzoate + Orthophosphate (R01421, EC 3.6.1.7). Catalysed by acylphosphatase: AZC_2316.
- Crotonoyl-CoA => (S)-3-Hydroxybutanoyl-CoA. (S)-3-Hydroxybutanoyl-CoA <=> Crotonoyl-CoA + H2O (R03026, EC 4.2.1.17). Catalysed by enoyl-CoA hydratase: AZC_0802.
- Benzonitrile => Benzoate. Benzonitrile + 2 H2O <=> Benzoate + Ammonia (R05591, EC 3.5.5.1). Catalysed by nitrilase: AZC_0072.
- Benzonitrile => Benzamide. Benzonitrile + H2O <=> Benzamide (R05596, EC 4.2.1.84). Catalysed by nitrile hydratase subunit alpha: AZC_3797; nitrile hydratase subunit beta: AZC_3798.
- Benzamide => Benzoate. Benzamide + H2O <=> Benzoate + Ammonia (R05590, EC 3.5.1.4). Catalysed by amidase: AZC_2578, AZC_3312, AZC_1973, AZC_2020, AZC_2499, AZC_4430, AZC_3884.
- 2-Pyrone-4,6-dicarboxylate => (1E)-4-Oxobut-1-ene-1,2,4-tricarboxylate. 2-Pyrone-4,6-dicarboxylate + H2O <=> (1E)-4-Oxobut-1-ene-1,2,4-tricarboxylate (R04277, EC 3.1.1.57). Catalysed by 2-pyrone-4,6-dicarboxylate lactonase: AZC_1318, AZC_3355, AZC_3354.
